Pathway: Aflatoxin biosynthesis - Aspergillus luchuensis
KEGG pathway aluc00254
Organism: Aspergillus luchuensis (Eukaryotes > Fungi > Ascomycetes > Eurotiomycetes)
The steps and any description are KEGG's general ones. This genome's genes are matched to them by orthology.
Class: Metabolism > Biosynthesis of other secondary metabolites

[Reactions]
  Norsolorinic acid => (1'S)-Averantin. (1'S)-Averantin + NADP+ <=> Norsolorinic acid + NADPH + H+ (R10309, EC 1.1.1.349). Catalysed by norsolorinic acid ketoreductase: AKAW2_80215A.
  6-Demethylsterigmatocystin => Sterigmatocystin. S-Adenosyl-L-methionine + 6-Demethylsterigmatocystin <=> S-Adenosyl-L-homocysteine + Sterigmatocystin (R03112, EC 2.1.1.109). Catalysed by demethylsterigmatocystin 6-O-methyltransferase: AKAW2_60089S, AKAW2_20291A.
  Dihydrodemethylsterigmatocystin => Dihydrosterigmatocystin. S-Adenosyl-L-methionine + Dihydrodemethylsterigmatocystin <=> S-Adenosyl-L-homocysteine + Dihydrosterigmatocystin (R10403, EC 2.1.1.109). Catalysed by demethylsterigmatocystin 6-O-methyltransferase: AKAW2_60089S, AKAW2_20291A.
  Acetyl-CoA => Malonyl-CoA. ATP + Acetyl-CoA + HCO3- <=> ADP + Orthophosphate + Malonyl-CoA (R00742, EC 6.4.1.2). Catalysed by acetyl-CoA carboxylase / biotin carboxylase 1: ACC1 (AKAW2_60812A).
